Type VII secretion system in Halalkalibacter krulwichiae AM31D

Genome GCF_002109385.1 (Bacilli); 1 of 11 orthologous groups present.

- EccE, Type VII secretion system protein EccE (COG6050): BkAM31D_RS03360 (WP_066157642.1, 119 aa)
Not found in this genome: EccA (COG1223), EccB (COG6049), EccC (COG6062), EspE (COG6052), EspF (COG6053), EspG (COG6054), EspH (COG6055), EspJ (COG6056), EspK (COG6057), EssA (COG6051)
